Organism: Actinomadura rubteroloni. Proteins placed by automatic annotation (unreviewed entries).

Sub-pathway: dUMP from dCTP
Step 1 of 1: dCTP deaminase (dUMP-forming) (EC 3.5.4.30). Genes: dcd (BTM25_09920, A0A2P4UNG1)
  dCTP + 2 H2O = dUMP + NH4(+) + diphosphate [RHEA:19205]

Sub-pathway: dUMP from dCTP (dUTP route)
Step 2 of 2: dUTP diphosphatase (EC 3.6.1.23). Genes: dut (BTM25_50780, A0A2P4UCW6)
  dUTP + H2O = dUMP + diphosphate + H(+) [RHEA:10248]

Pathway: dUMP biosynthesis (pyrimidine metabolism) in Actinomadura rubteroloni.
